EMBL GEMs Caldanaerobacter subterraneus subsp tengcongensis MB4: Histidine metabolism
Organism: Caldanaerobacter subterraneus subsp tengcongensis MB4
12 reactions and 13 genes.
The model file names no subsystems; reactions are grouped by the subsystem or pathway that their identifiers have in BiGG, VMH, KEGG or MetaCyc, so a group may be only a fragment of its pathway.

- 1-(5-Phosphoribosyl)-5-[(5-phosphoribosylamino)methylideneamino]imidazole-4-carboxamide <-> 5-[(5-phospho-1-deoxyribulos-1-ylamino)methylideneamino]-1-(5-phosphoribosyl)imidazole-4-carboxamide in the cytosol. 1-(5-phosphoribosyl)-5-[(5-phosphoribosylamino)methylideneamino)imidazole-4-carboxamide isomerase (EC 5.3.1.16), encoded by WP_011026235.1.
- L-Glutamine + 5-[(5-phospho-1-deoxyribulos-1-ylamino)methylideneamino]-1-(5-phosphoribosyl)imidazole-4-carboxamide -> 5-Amino-1-(5-Phospho-D-ribosyl)imidazole-4-carboxamide + D-erythro-1-(Imidazol-4-yl)glycerol 3-phosphate + L-Glutamate + H+ in the cytosol. Imidazole-glycerol-3-phosphate synthase (EC 4.1.3.-), encoded by WP_011026234.1 or (WP_009610410.1 and WP_011026234.1).
- D-erythro-1-(Imidazol-4-yl)glycerol 3-phosphate -> H2O + 3-(Imidazol-4-yl)-2-oxopropyl phosphate in the cytosol. Imidazoleglycerol-phosphate dehydratase (EC 4.2.1.19), encoded by WP_009610409.1.
- L-Glutamate + 3-(Imidazol-4-yl)-2-oxopropyl phosphate -> 2-Oxoglutarate + L-Histidinol phosphate in the cytosol. Histidinol-phosphate transaminase (EC 2.6.1.9), encoded by WP_009610408.1.
- H2O + L-Histidinol phosphate -> L-Histidinol + Phosphate in the cytosol. Histidinol-phosphatase (EC 3.1.3.15), no gene assigned.
- H2O + L-Histidinol + 2 NAD+ -> 3 H+ + L-Histidine + 2 NADH in the cytosol. Histidinol dehydrogenase (EC 1.1.1.23), encoded by WP_009610407.1.
- L-Histidine -> Ammonium + Urocanate in the cytosol. Histidase r (EC 4.3.1.3), encoded by WP_011025234.1.
- H2O + Urocanate -> 4-Imidazolone-5-propanoate in the cytosol. Urocanase (EC 4.2.1.49), encoded by WP_011024887.1.
- H2O + 4-Imidazolone-5-propanoate -> H+ + N-Formimidoyl-L-glutamate in the cytosol. Imidazolonepropionase (EC 3.5.2.7), encoded by WP_011024889.1.
- ATP + Alpha-D-Ribose 5-phosphate <-> AMP + H+ + 5-Phospho-alpha-D-ribose 1-diphosphate in the cytosol. Phosphoribosylpyrophosphate synthetase (EC 2.7.6.1), encoded by WP_009610417.1 or WP_011026572.1.
- ATP + 5-Phospho-alpha-D-ribose 1-diphosphate -> Diphosphate + 1-(5-Phosphoribosyl)-ATP in the cytosol. ATP phosphoribosyltransferase (EC 2.4.2.17), encoded by WP_009610411.1.
- H2O + 1-(5-Phosphoribosyl)-ATP -> H+ + Diphosphate + 1-(5-Phosphoribosyl)-AMP in the cytosol. Phosphoribosyl-ATP pyrophosphatase (EC 3.6.1.31), encoded by WP_011026233.1.

Genes: WP_009610411.1, WP_011025234.1, WP_009610407.1, WP_009610408.1, WP_011026234.1, WP_009610410.1, WP_009610409.1, WP_011024889.1, WP_011026233.1, WP_011026235.1, WP_009610417.1, WP_011026572.1, WP_011024887.1